Pathway: Pyrimidine metabolism - Cellulomonas palmilytica
KEGG pathway cpal00240
Organism: Cellulomonas palmilytica (Prokaryotes > Bacteria > Actinomycetota > Cellulomonas)
Genes are placed on KEGG's reference pathway by orthology. The organism may not use every step.
Class: Metabolism > Nucleotide metabolism

## Pyrimidine deoxyribonucleotide biosynthesis, UDP => dTTP (module M00938, complete in this genome)
(1) UDP => dUDP. dUDP + Thioredoxin disulfide + H2O <=> Thioredoxin + UDP (R02018, EC 1.17.4.1). Catalysed by ribonucleoside-diphosphate reductase alpha chain: nrdE (F1D97_01470); ribonucleoside-diphosphate reductase beta chain: nrdF (F1D97_01465).
(2) dUDP <=> dUTP. ATP + dUDP <=> ADP + dUTP (R02331, EC 2.7.4.6). Catalysed by nucleoside-diphosphate kinase: ndk (F1D97_09500).
(3) dUTP => dUMP. dUTP + H2O <=> dUMP + Diphosphate (R02100, EC 3.6.1.23). Catalysed by dUTP diphosphatase: dut (F1D97_12645).
(4) dUMP => dTMP. dUMP + 5,10-Methylenetetrahydrofolate <=> Dihydrofolate + dTMP (R02101, EC 2.1.1.45). Catalysed by thymidylate synthase: F1D97_09805.
(5) dTMP => dTDP. ATP + dTMP <=> ADP + dTDP (R02094, EC 2.7.4.9). Catalysed by dTMP kinase: tmk (F1D97_05115).
(6) dTDP <=> dTTP. ATP + dTDP <=> ADP + dTTP (R02093, EC 2.7.4.6). Catalysed by nucleoside-diphosphate kinase: ndk.

## Pyrimidine ribonucleotide biosynthesis, UMP => UDP/UTP,CDP/CTP (module M00052, complete in this genome)
(1) UMP <=> UDP. ATP + UMP <=> ADP + UDP (R00158, EC 2.7.4.22). Catalysed by uridylate kinase: F1D97_09635.
(2) UDP <=> UTP. ATP + UDP <=> ADP + UTP (R00156, EC 2.7.4.6). Catalysed by nucleoside-diphosphate kinase: ndk.
(3) UTP => CTP. ATP + UTP + Ammonia <=> ADP + Orthophosphate + CTP (R00571, EC 6.3.4.2). Catalysed by CTP synthase: F1D97_10520. Alternatively: ATP + UTP + L-Glutamine + H2O <=> ADP + Orthophosphate + CTP + L-Glutamate (R00573, EC 6.3.4.2). Catalysed by CTP synthase: F1D97_10520.
(4) CTP <=> CDP. ATP + CDP <=> ADP + CTP (R00570, EC 2.7.4.6). Catalysed by nucleoside-diphosphate kinase: ndk.

## Deoxyribonucleotide biosynthesis, ADP/GDP/CDP/UDP => dATP/dGTP/dCTP/dUTP (module M00053, complete in this genome)
(1) ADP => dADP. dADP + Thioredoxin disulfide + H2O <=> Thioredoxin + ADP (R02017, EC 1.17.4.1). Catalysed by ribonucleoside-diphosphate reductase alpha chain: nrdE; ribonucleoside-diphosphate reductase beta chain: nrdF.
(2) dADP => dATP. ATP + dADP <=> ADP + dATP (R01137, EC 2.7.4.6). Catalysed by nucleoside-diphosphate kinase: ndk.
(3) New starting compound: GDP => dGDP. dGDP + Thioredoxin disulfide + H2O <=> GDP + Thioredoxin (R02019, EC 1.17.4.1). Catalysed by ribonucleoside-diphosphate reductase alpha chain: nrdE; ribonucleoside-diphosphate reductase beta chain: nrdF.
(4) dGDP => dGTP. ATP + dGDP <=> ADP + dGTP (R01857, EC 2.7.4.6). Catalysed by nucleoside-diphosphate kinase: ndk.
(5) New starting compound: CDP => dCDP. dCDP + Thioredoxin disulfide + H2O <=> Thioredoxin + CDP (R02024, EC 1.17.4.1). Catalysed by ribonucleoside-diphosphate reductase alpha chain: nrdE; ribonucleoside-diphosphate reductase beta chain: nrdF.
(6) dCDP <=> dCTP. ATP + dCDP <=> ADP + dCTP (R02326, EC 2.7.4.6). Catalysed by nucleoside-diphosphate kinase: ndk.
(7) New starting compound: UDP => dUDP. Reaction R02018 (nrdE, nrdF), as in step 1 of module M00938.
(8) dUDP <=> dUTP. Reaction R02331 (ndk), as in step 2 of module M00938.

## De novo pyrimidine biosynthesis, glutamine (+ PRPP) => UMP (module M00051, partly present)
(1) L-Glutamine => Carbamoyl phosphate. 2 ATP + L-Glutamine + HCO3- + H2O <=> 2 ADP + Orthophosphate + L-Glutamate + Carbamoyl phosphate (R00575, EC 6.3.5.5). Catalysed by carbamoyl-phosphate synthase large subunit: carB (F1D97_11295), F1D97_17235; carbamoyl-phosphate synthase small subunit: carA (F1D97_11290).
(2) Carbamoyl phosphate => N-Carbamoyl-L-aspartate. Carbamoyl phosphate + L-Aspartate <=> Orthophosphate + N-Carbamoyl-L-aspartate (R01397, EC 2.1.3.2). Catalysed by aspartate carbamoyltransferase catalytic subunit: F1D97_11275.
(3) N-Carbamoyl-L-aspartate <=> (S)-Dihydroorotate. (S)-Dihydroorotate + H2O <=> N-Carbamoyl-L-aspartate (R01993, EC 3.5.2.3). Catalysed by dihydroorotase: F1D97_11280.
(4) (S)-Dihydroorotate <=> Orotate. (S)-Dihydroorotate + Quinone <=> Orotate + Hydroquinone (R01868, EC 1.3.5.2). Catalysed by dihydroorotate dehydrogenase: F1D97_12925.
(5) Orotate + 5-Phospho-alpha-D-ribose 1-diphosphate <=> Orotidine 5'-phosphate. Orotidine 5'-phosphate + Diphosphate <=> Orotate + 5-Phospho-alpha-D-ribose 1-diphosphate (R01870, EC 2.4.2.10). Catalysed by orotate phosphoribosyltransferase: F1D97_00610.
(6) Orotidine 5'-phosphate => UMP. Orotidine 5'-phosphate <=> UMP + CO2 (R00965, EC 4.1.1.23). Catalysed by orotidine-5'-phosphate decarboxylase: pyrF (F1D97_11300).

## Further reactions
3-Oxopropanoate => 3-Hydroxypropanoate. 3-Hydroxypropanoate + NADP+ <=> 3-Oxopropanoate + NADPH + H+ (R09289, EC 1.1.1.-). Catalysed by 3-hydroxypropanoate dehydrogenase: F1D97_15875.
Uracil => UMP. UMP + Diphosphate <=> Uracil + 5-Phospho-alpha-D-ribose 1-diphosphate (R00966, EC 2.4.2.9). Catalysed by uracil phosphoribosyltransferase: upp (F1D97_01285); pyrimidine operon attenuation protein / uracil phosphoribosyltransferase: pyrR (F1D97_11270).
UMP => Uridine. UMP + H2O <=> Uridine + Orthophosphate (R00963, EC 3.1.3.5). Catalysed by 5'-nucleotidase: F1D97_00585.
dUMP => dUDP. ATP + dUMP <=> ADP + dUDP (R02098, EC 2.7.4.9). Catalysed by dTMP kinase: tmk.
dUMP => Deoxyuridine. dUMP + H2O <=> Deoxyuridine + Orthophosphate (R02102, EC 3.1.3.5). Catalysed by 5'-nucleotidase: F1D97_00585.
Deoxyuridine => dUMP. ATP + Deoxyuridine <=> ADP + dUMP (R02099, EC 2.7.1.21). Catalysed by thymidine kinase: F1D97_12675.
Deoxyuridine <=> Uracil. Deoxyuridine + Orthophosphate <=> Uracil + 2-Deoxy-D-ribose 1-phosphate (R02484, EC 2.4.2.4). Catalysed by thymidine phosphorylase: F1D97_07395.
dTMP => Thymidine. dTMP + H2O <=> Thymidine + Orthophosphate (R01569, EC 3.1.3.5). Catalysed by 5'-nucleotidase: F1D97_00585.
Thymidine => dTMP. ATP + Thymidine <=> ADP + dTMP (R01567, EC 2.7.1.21). Catalysed by thymidine kinase: F1D97_12675.
Thymidine <=> Thymine + 2-Deoxy-D-ribose 1-phosphate. Thymidine + Orthophosphate <=> Thymine + 2-Deoxy-D-ribose 1-phosphate (R01570, EC 2.4.2.4). Catalysed by thymidine phosphorylase: F1D97_07395.
dTTP => dTMP. dTTP + H2O <=> dTMP + Diphosphate (R11323, EC 3.6.1.-). Catalysed by nucleoside triphosphate pyrophosphatase: maf (F1D97_07470).
UTP => UMP. UTP + H2O <=> UMP + Diphosphate (R00662, EC 3.6.1.-). Catalysed by nucleoside triphosphate pyrophosphatase: maf.
UTP => dUTP. UTP + Formate <=> dUTP + CO2 + H2O (R11635, EC 1.1.98.6). Catalysed by ribonucleoside-triphosphate reductase (formate): F1D97_16990.
CTP => CMP. CTP + H2O <=> CMP + Diphosphate (R00515, EC 3.6.1.-). Catalysed by nucleoside triphosphate pyrophosphatase: maf.
CMP => Cytidine. CMP + H2O <=> Cytidine + Orthophosphate (R00511, EC 3.1.3.5). Catalysed by 5'-nucleotidase: F1D97_00585.
CMP <=> CDP. ATP + CMP <=> ADP + CDP (R00512, EC 2.7.4.25). Catalysed by CMP/dCMP kinase: cmk (F1D97_11750).
dCMP => Deoxycytidine. dCMP + H2O <=> Deoxycytidine + Orthophosphate (R01664, EC 3.1.3.5). Catalysed by 5'-nucleotidase: F1D97_00585.
dCMP <=> dCDP. ATP + dCMP <=> ADP + dCDP (R01665, EC 2.7.4.25). Catalysed by CMP/dCMP kinase: cmk.
2'-Deoxy-5-hydroxymethylcytidine-5'-diphosphate => 2'-Deoxy-5-hydroxymethylcytidine-5'-triphosphate. 2'-Deoxy-5-hydroxymethylcytidine-5'-diphosphate + ATP <=> 2'-Deoxy-5-hydroxymethylcytidine-5'-triphosphate + ADP (R00139, EC 2.7.4.6). Catalysed by nucleoside-diphosphate kinase: ndk.
Deoxycytidine => Deoxyuridine. Deoxycytidine + H2O <=> Deoxyuridine + Ammonia (R02485, EC 3.5.4.5). Catalysed by cytidine deaminase: F1D97_07390.
dCTP => dUTP. dCTP + H2O <=> dUTP + Ammonia (R02325, EC 3.5.4.13). Catalysed by dCTP deaminase: F1D97_02570.
Cytidine => Uridine. Cytidine + H2O <=> Uridine + Ammonia (R01878, EC 3.5.4.5). Catalysed by cytidine deaminase: F1D97_07390.
CTP => dCTP. CTP + Formate <=> dCTP + CO2 + H2O (R11636, EC 1.1.98.6). Catalysed by ribonucleoside-triphosphate reductase (formate): F1D97_16990.

## Modules complete in this genome
Pyrimidine ribonucleotide biosynthesis, UMP => UDP/UTP,CDP/CTP (M00052)
Deoxyribonucleotide biosynthesis, ADP/GDP/CDP/UDP => dATP/dGTP/dCTP/dUTP (M00053)
Pyrimidine deoxyribonucleotide biosynthesis, UDP => dTTP (M00938)
